L-lysine degradation via saccharopine pathway in Aedes aegypti

Class: Amino-acid degradation. Proteins placed by automatic annotation (unreviewed entries).

Sub-pathway: glutaryl-CoA from L-lysine
Step 1 of 6: saccharopine dehydrogenase (NAD(+), L-glutamate-forming) (EC 1.5.1.9); saccharopine dehydrogenase (NADP(+), L-lysine-forming) (EC 1.5.1.8). Genes: 5565118 (Q16FJ9)
  L-saccharopine + NAD(+) + H2O = (S)-2-amino-6-oxohexanoate + L-glutamate + NADH + H(+) [RHEA:24520]
  L-saccharopine + NADP(+) + H2O = L-lysine + 2-oxoglutarate + NADPH + H(+) [RHEA:19373]

Not placed at a step:
Other members. Genes: 5575986 (A0A6I8T705)
